L-arginine biosynthesis in Enterococcus columbae DSM 7374 = ATCC 51263

Class: Amino-acid biosynthesis. Proteins placed by automatic annotation (unreviewed entries).

Sub-pathway: N(2)-acetyl-L-ornithine from L-glutamate
Step 1 of 4: amino-acid N-acetyltransferase (EC 2.3.1.1); glutamate N-acetyltransferase (EC 2.3.1.35). Genes: argJ (I568_01062, S0KWC8)
  L-glutamate + acetyl-CoA = N-acetyl-L-glutamate + CoA + H(+) [RHEA:24292]
  N(2)-acetyl-L-ornithine + L-glutamate = N-acetyl-L-glutamate + L-ornithine [RHEA:15349]
Step 2 of 4: acetylglutamate kinase (EC 2.7.2.8). Genes: argB (I568_01063, S0KHX3)
  N-acetyl-L-glutamate + ATP = N-acetyl-L-glutamyl 5-phosphate + ADP [RHEA:14629]
Step 3 of 4: N-acetyl-gamma-glutamyl-phosphate reductase (EC 1.2.1.38). Genes: argC (I568_01061, S0KI94)
  N-acetyl-L-glutamate 5-semialdehyde + phosphate + NADP(+) = N-acetyl-L-glutamyl 5-phosphate + NADPH + H(+) [RHEA:21588]
Step 4 of 4: acetylornithine transaminase (EC 2.6.1.11). Genes: argD (I568_01060, S0KYS3)
  N(2)-acetyl-L-ornithine + 2-oxoglutarate = N-acetyl-L-glutamate 5-semialdehyde + L-glutamate [RHEA:18049]

Sub-pathway: carbamoyl phosphate from bicarbonate
Step 1 of 1: carbamoyl-phosphate synthase (glutamine-hydrolyzing) (EC 6.3.5.5). Genes: carA (I568_01151, S0KIH8)
  hydrogencarbonate + L-glutamine + 2 ATP + H2O = carbamoyl phosphate + L-glutamate + 2 ADP + phosphate + 2 H(+) [RHEA:18633]
  L-glutamine + H2O = L-glutamate + NH4(+) [RHEA:15889]
Step 1 of 1: carbamoyl-phosphate synthase (glutamine-hydrolyzing) (EC 6.3.5.5); carbamoyl-phosphate synthase (ammonia) (EC 6.3.4.16). Genes: carB (I568_01150, S0KYZ3)
  hydrogencarbonate + L-glutamine + 2 ATP + H2O = carbamoyl phosphate + L-glutamate + 2 ADP + phosphate + 2 H(+) [RHEA:18633]
  hydrogencarbonate + NH4(+) + 2 ATP = carbamoyl phosphate + 2 ADP + phosphate + 2 H(+) [RHEA:18029]

Sub-pathway: L-arginine from L-ornithine and carbamoyl phosphate
Step 2 of 3: argininosuccinate synthase (EC 6.3.4.5). Genes: argG (I568_00023, S1NFA7)
  L-citrulline + L-aspartate + ATP = 2-(N(omega)-L-arginino)succinate + AMP + diphosphate + H(+) [RHEA:10932]
Step 3 of 3: argininosuccinate lyase (EC 4.3.2.1). Genes: argH (I568_00022, S1P5U3)
  2-(N(omega)-L-arginino)succinate = fumarate + L-arginine [RHEA:24020]

Not placed at a step:
Other members. Genes: argR (I568_01613, S0JZ47), argR (I568_01780, S1N4P8)
